A KEGG organism pathway
Organism: Eptesicus fuscus (big brown bat) (Eukaryotes > Animals > Mammals > Chiroptera)
The steps and any description are KEGG's general ones. This genome's genes are matched to them by orthology.

## Interactions and regulation (reference wiring, genes placed by orthology)
  DRD2/CNR1 activates GNAI3 group (GNAI3, GNAI1, GNAI2, GNAO1).
  Calcium cation binds CALML4 group (CALML4, CALM1, CALM3, CALML5, CALM2, CALML6, 103293186 [CALM], 103298573 [CALM], 103304916 [CALM], 129148572 [CALM]).
  CALML4 group activates ADCY1 group (ADCY1, ADCY2, ADCY3, ADCY4, ADCY5, ADCY6, ADCY7, ADCY8, ADCY9).
  ADCY1 group activates 3',5'-Cyclic AMP.
  3',5'-Cyclic AMP activates RAPGEF3/RAPGEF4.
  RAPGEF3/RAPGEF4 activates RAP1A/RAP1B.
  MRAS inhibits RAPGEF5.
  RAPGEF5 activates RAP1A/RAP1B.
  GDP binds RAP1A/RAP1B.
  DOCK4 activates RAP1A/RAP1B.
  RAP1GAP activates RAP1A/RAP1B.
  RAP1A/RAP1B activates APBB1IP, ARAP3, the complex of SRC + FARP2, the complex of VAV3/VAV2/VAV1 + TIAM1, AFDN, KRIT1, RGS14, RASSF5, PRKD1/PRKD2/PRKD3, BRAF, MAP2K3/MAP2K6, PIK3CA group (PIK3CA, PIK3CD, PIK3CB, PIK3R3, PIK3R2, PIK3R1) and PLCE1.
  RAP1A/RAP1B inhibits ID1 and RALGDS.
  RALGDS activates RALA/RALB and RAC1/RAC2/RAC3.
  ID1 inhibits THBS1.
  ARAP3 activates RHOA/103295254 [RHOA].
  RHOA/103295254 [RHOA] activates ACTG1/ACTB.
  APBB1IP activates TLN2/TLN1, PFN3 group (PFN3, PFN1, PFN2, PFN4) and VASP/ENAH/EVL.
  TLN2/TLN1 activates ITGA2B/ITGB3.
  VASP/ENAH/EVL activates ACTG1/ACTB.
  PFN3 group activates ACTG1/ACTB.
  The complex of SRC + FARP2 activates CDC42/103286714 [CDC42]/103289160 [CDC42].
  CDC42/103286714 [CDC42]/103289160 [CDC42] activates ACTG1/ACTB and the complex of PRKCZ/PRKCI + PARD6A/PARD6B/PARD6G + PARD3.
  RASSF5 activates ITGAL group (ITGAL, ITGAM, ITGB2, ITGB1).
  RGS14 activates ITGAL group.
  KRIT1 activates CTNNB1.
  CTNNB1 activates 103284615 [CDH1].
  AFDN activates CTNND1.
  AFDN inhibits SIPA1.
  SIPA1 activates RAP1A/RAP1B.
  CTNND1 activates 103284615 [CDH1].
  The complex of VAV3/VAV2/VAV1 + TIAM1 activates RAC1/RAC2/RAC3.
  RAC1/RAC2/RAC3 activates the complex of PRKCZ/PRKCI + PARD6A/PARD6B/PARD6G + PARD3.
  PIK3CA group activates AKT2/AKT3/AKT1.
  MAP2K3/MAP2K6 activates MAPK14 group (MAPK14, MAPK13, MAPK12, MAPK11).
  BRAF activates MAP2K1/MAP2K2.
  MAP2K1/MAP2K2 activates MAPK1/MAPK3 by phosphorylation.
  PRKD1/PRKD2/PRKD3 activates ITGAL group.
  F2R group (F2R, F2RL3, P2RY1, LPAR1, LPAR2, LPAR3, LPAR4, LPAR5, ADORA2A, ADORA2B) activates GNAS/103285922 [GNAS] and 129147180 [GNAQ].
  129147180 [GNAQ] activates PLCB1 group (PLCB1, PLCB4, PLCB2, PLCB3).
  PLCB1 group activates Diacylglycerol and Calcium cation.
  Calcium cation activates RASGRP2.
  RASGRP2 activates RAP1A/RAP1B.
  Diacylglycerol activates RASGRP3.
  RASGRP3 activates RAP1A/RAP1B.
  GNAS/103285922 [GNAS] activates ADCY1 group.
  SIPA1L1 activates RAP1A/RAP1B.
  SIPA1L2 activates RAP1A/RAP1B.
  EGF group (EGF, FGF1, FGF2, FGF7, FGF5, FGF6, FGF8, FGF20, FGF3, FGF4, FGF18, FGF22, FGF17, FGF10, FGF16, FGF9, FGF19, FGF21, FGF23, NGF, INS, IGF1, PDGFA, PDGFB, PDGFC, PDGFD, CSF1, KITLG, VEGFA, VEGFB, PGF, VEGFC, VEGFD, HGF, ANGPT1, ANGPT2, ANGPT4, EFNA5, EFNA2, EFNA1, EFNA3, EFNA4) activates EGFR group (EGFR, FGFR1, FGFR2, FGFR3, FGFR4, NGFR, INSR, IGF1R, PDGFRA, PDGFRB, CSF1R, KIT, FLT1, FLT4, KDR, MET, TEK, EPHA2, 114229025 [FLT1]).
  EGFR group activates PLCB1 group and CRKL/CRK.
  CRKL/CRK activates RAPGEF1.
  RAPGEF1 activates RAP1A/RAP1B.
  103284615 [CDH1] activates RAPGEF1.
  BCAR1 activates CRKL/CRK.
  CTNNB1 activates MAGI1/MAGI2/MAGI3.
  MAGI1/MAGI2/MAGI3 activates RAPGEF2/RAPGEF6.
  RAPGEF2/RAPGEF6 activates RAP1A/RAP1B.
  LAT activates the complex of LCP2 + FYB1 + SKAP1.
  PLCG1 activates Diacylglycerol and Calcium cation.
  Diacylglycerol activates PRKCA/PRKCB/PRKCG.
  PRKCA/PRKCB/PRKCG activates PRKD1/PRKD2/PRKD3.
  PRKD1/PRKD2/PRKD3 activates RAP1A/RAP1B.
  The complex of LCP2 + SKAP1 activates RAP1A/RAP1B.
  GTP binds RAP1A/RAP1B.
  HRAS group (HRAS, KRAS, NRAS, RRAS) activates BRAF, RAF1 and PLCE1.
  HRAS group binds GTP.
  RAF1 activates MAP2K1/MAP2K2.

## Genes
  RASGRP3 (103283126): ras guanyl-releasing protein 3 [K12362]
  FARP2 (103283254): FERM, ARHGEF and pleckstrin domain-containing protein 2 [K06082]
  RAPGEF4 (103283310): rap guanine nucleotide exchange factor 4 isoform X1 [K04351]
  PGF (103283571): placenta growth factor isoform X1 [K16859]
  SIPA1L1 (103283610): signal-induced proliferation-associated 1-like protein 1 isoform X2 [K17701]
  MAP2K1 (103283794): dual specificity mitogen-activated protein kinase kinase 1 isoform X2 [K04368; EC 2.7.12.2]
  TLN2 (103283838): talin-2 [K06271]
  CALML4 (103283955): LOW QUALITY PROTEIN: calmodulin-like protein 4 [K02183]
  LPAR3 (103284166): lysophosphatidic acid receptor 3 [K04294]
  AKT2 (103284312): RAC-beta serine/threonine-protein kinase isoform X2 [K04456; EC 2.7.11.1]
  SIPA1L3 (103284359): signal-induced proliferation-associated 1-like protein 3 [K17703]
  BCAR1 (103284373): breast cancer anti-estrogen resistance protein 1 isoform X1 [K05726]
  PARD6A (103284587): partitioning defective 6 homolog alpha isoform X1 [K06093]
  103284615: cadherin-1 [K05689]
  PDGFRA (103284970): platelet-derived growth factor receptor alpha [K04363; EC 2.7.10.1]
  KIT (103284972): mast/stem cell growth factor receptor Kit [K05091; EC 2.7.10.1]
  KDR (103284973): vascular endothelial growth factor receptor 2 isoform X2 [K05098; EC 2.7.10.1]
  KRAS (103285154): GTPase KRas isoform X1 [K07827]
  RAPGEF3 (103285230): rap guanine nucleotide exchange factor 3 isoform X1 [K08014]
  ADCY6 (103285248): adenylate cyclase type 6 isoform X1 [K08046; EC 4.6.1.1]
  FGF1 (103285537): fibroblast growth factor 1 [K18496]
  ID1 (103285585): DNA-binding protein inhibitor ID-1 [K04680]
  ARAP3 (103285630): arf-GAP with Rho-GAP domain, ANK repeat and PH domain-containing protein 3 [K12490]
  PLCB1 (103285666): 1-phosphatidylinositol 4,5-bisphosphate phosphodiesterase beta-1 [K05858; EC 3.1.4.11]
  PLCB4 (103285667): 1-phosphatidylinositol 4,5-bisphosphate phosphodiesterase beta-4 [K05858; EC 3.1.4.11]
  PARD6B (103285746): partitioning defective 6 homolog beta isoform X1 [K06093]
  GNAS (103285782): guanine nucleotide-binding protein G(s) subunit alpha isoform X4 [K04632]
  ANGPT4 (103285814): angiopoietin-4 [K05467]
  103285922: neuroendocrine secretory protein 55-like [K04632]
  GRIN2A (103286119): glutamate receptor ionotropic, NMDA 2A isoform X1 [K05209]
  ADCY9 (103286155): adenylate cyclase type 9 isoform X1 [K08049; EC 4.6.1.1]
  LPAR1 (103286349): lysophosphatidic acid receptor 1 [K04289]
  TLN1 (103286443): talin-1 [K06271]
  P2RY1 (103286667): P2Y purinoceptor 1 [K04270]
  103286714: cell division control protein 42 homolog [K04393]
  PRKCI (103286725): protein kinase C iota type isoform X1 [K06069; EC 2.7.11.13]
  PIK3CA (103286747): phosphatidylinositol 4,5-bisphosphate 3-kinase catalytic subunit alpha isoform [K00922; EC 2.7.1.153]
  CRKL (103286991): crk-like protein [K04438]
  MAPK1 (103287001): mitogen-activated protein kinase 1 isoform X1 [K04371; EC 2.7.11.24]
  RAPGEF6 (103287006): rap guanine nucleotide exchange factor 6 isoform X1 [K08020]
  FGFR4 (103287256): fibroblast growth factor receptor 4 isoform X3 [K05095; EC 2.7.10.1]
  THBS1 (103287300): thrombospondin-1 [K16857]
  RGS14 (103287338): regulator of G-protein signaling 14 isoform X1 [K17706]
  PFN3 (103287355): profilin-3 [K05759]
  FGF7 (103287415): fibroblast growth factor 7 [K04358]
  PLCB2 (103287505): LOW QUALITY PROTEIN: 1-phosphatidylinositol 4,5-bisphosphate phosphodiesterase beta-2 [K05858; EC 3.1.4.11]
  ANGPT1 (103287682): angiopoietin-1 isoform X1 [K05465]
  RALB (103287731): ras-related protein Ral-B [K07835]
  FGF5 (103287907): fibroblast growth factor 5 [K04358]
  FGF6 (103288035): fibroblast growth factor 6 [K04358]
  KITLG (103288064): kit ligand isoform X2 [K05461]
  FGF23 (103288115): fibroblast growth factor 23 [K22428]
  PLCE1 (103288414): 1-phosphatidylinositol 4,5-bisphosphate phosphodiesterase epsilon-1 [K05860; EC 3.1.4.11]
  FGF8 (103288651): fibroblast growth factor 8 isoform X1 [K04358]
  RAPGEF2 (103288686): rap guanine nucleotide exchange factor 2 isoform X2 [K08018]
  EFNA5 (103288735): ephrin-A5 isoform X2 [K05462]
  PDGFC (103288794): platelet-derived growth factor C isoform X1 [K05450]
  PDGFB (103288853): platelet-derived growth factor subunit B isoform X2 [K17386]
  RAC2 (103288892): ras-related C3 botulinum toxin substrate 2 [K07860]
  IGF1 (103288953): insulin-like growth factor I isoform X1 [K05459]
  LPAR5 (103289119): lysophosphatidic acid receptor 5 [K08390]
  103289160: LOW QUALITY PROTEIN: cell division control protein 42 homolog [K04393]
  ITGB2 (103289773): integrin beta-2 [K06464]
  TIAM1 (103289940): rho guanine nucleotide exchange factor TIAM1 [K05731]
  FGFR1 (103290249): fibroblast growth factor receptor 1 isoform X1 [K04362; EC 2.7.10.1]
  FGF20 (103290305): fibroblast growth factor 20 [K04358]
  MAGI1 (103290440): membrane-associated guanylate kinase, WW and PDZ domain-containing protein 1 [K05631]
  SIPA1 (103290982): signal-induced proliferation-associated protein 1 isoform X1 [K08013]
  FGF3 (103291051): fibroblast growth factor 3 [K04358]
  FGF4 (103291052): fibroblast growth factor 4 [K04358]
  FGF19 (103291053): fibroblast growth factor 19 [K22603]
  VAV3 (103291132): guanine nucleotide exchange factor VAV3 [K05730]
  GNAI3 (103291154): guanine nucleotide-binding protein G(i) subunit alpha-3 [K04630]
  RAP1A (103291183): ras-related protein Rap-1A isoform X1 [K04353]
  MAGI3 (103291199): membrane-associated guanylate kinase, WW and PDZ domain-containing protein 3 [K06112]
  NRAS (103291212): GTPase NRas [K07828]
  NGF (103291218): beta-nerve growth factor [K02582]
  CSF1 (103291338): macrophage colony-stimulating factor 1 isoform X1 [K05453]
  LCP2 (103291562): LOW QUALITY PROTEIN: lymphocyte cytosolic protein 2 [K07361]
  CNR1 (103291580): cannabinoid receptor 1 [K04277]
  FGF18 (103291622): fibroblast growth factor 18 isoform X1 [K04358]
  CRK (103291758): adapter molecule crk isoform X1 [K04438]
  CDC42 (103291971): cell division control protein 42 homolog isoform X1 [K04393]
  EPHA2 (103292019): ephrin type-A receptor 2 isoform X1 [K05103; EC 2.7.10.1]
  RAP1GAP (103292086): LOW QUALITY PROTEIN: rap1 GTPase-activating protein 1 [K17700]
  CALM1 (103292236): calmodulin-1 isoform X2 [K02183]
  RAP1B (103292519): ras-related protein Rap-1b [K07836]
  KRIT1 (103292910): krev interaction trapped protein 1 isoform X1 [K17705]
  PRKCA (103293119): protein kinase C alpha type isoform X1 [K02677; EC 2.7.11.13]
  ITGB3 (103293159): integrin beta-3 [K06493]
  103293186: calmodulin-1-like [K02183]
  ITGA2B (103293222): integrin alpha-IIb [K06476]
  HGF (103293251): hepatocyte growth factor [K05460]
  GNAI1 (103293295): guanine nucleotide-binding protein G(i) subunit alpha-1 isoform X1 [K04630]
  SRC (103293309): proto-oncogene tyrosine-protein kinase Src [K05704; EC 2.7.10.2]
  ENAH (103293449): protein enabled homolog isoform X1 [K05746]
  AKT3 (103293483): RAC-gamma serine/threonine-protein kinase [K04456; EC 2.7.11.1]
  SIPA1L2 (103293502): signal-induced proliferation-associated 1-like protein 2 isoform X1 [K17702]
  DRD2 (103293788): D(2) dopamine receptor isoform X2 [K04145]
  PDGFD (103293793): platelet-derived growth factor D isoform X1 [K05450]
  RALA (103293905): ras-related protein Ral-A [K07834]
  BRAF (103294085): serine/threonine-protein kinase B-raf isoform X2 [K04365; EC 2.7.11.1]
  MAP2K2 (103294231): dual specificity mitogen-activated protein kinase kinase 2 [K04369; EC 2.7.12.2]
  EGFR (103294241): epidermal growth factor receptor [K04361; EC 2.7.10.1]
  DOCK4 (103294280): dedicator of cytokinesis protein 4 [K17697]
  EFNA2 (103294302): ephrin-A2 [K05462]
  FGF22 (103294320): fibroblast growth factor 22 isoform X2 [K04358]
  RAPGEF5 (103294502): rap guanine nucleotide exchange factor 5 [K08019]
  FGFR3 (103294577): fibroblast growth factor receptor 3 isoform X1 [K05094; EC 2.7.10.1]
  PIK3R3 (103294784): phosphatidylinositol 3-kinase regulatory subunit gamma [K02649]
  MAGI2 (103294862): membrane-associated guanylate kinase, WW and PDZ domain-containing protein 2 isoform X1 [K05629]
  INSR (103295001): insulin receptor isoform X1 [K04527; EC 2.7.10.1]
  FGF17 (103295085): fibroblast growth factor 17 isoform X1 [K04358]
  FGF10 (103295224): fibroblast growth factor 10 isoform X1 [K04358]
  103295254: transforming protein RhoA-like [K04513]
  PRKCZ (103295368): protein kinase C zeta type isoform X1 [K18952; EC 2.7.11.13]
  PIK3CD (103295411): phosphatidylinositol 4,5-bisphosphate 3-kinase catalytic subunit delta isoform isoform X1 [K00922; EC 2.7.1.153]
  VEGFC (103295457): vascular endothelial growth factor C [K05449]
  MAPK14 (103295508): mitogen-activated protein kinase 14 isoform X3 [K04441; EC 2.7.11.24]
  MAPK13 (103295577): mitogen-activated protein kinase 13 [K04441; EC 2.7.11.24]
  CSF1R (103295744): macrophage colony-stimulating factor 1 receptor [K05090; EC 2.7.10.1]
  PDGFRB (103295746): platelet-derived growth factor receptor beta [K05089; EC 2.7.10.1]
  RAF1 (103295757): RAF proto-oncogene serine/threonine-protein kinase isoform X1 [K04366; EC 2.7.11.1]
  GNAO1 (103295848): guanine nucleotide-binding protein G(o) subunit alpha isoform X3 [K04534]
  ADCY7 (103295862): adenylate cyclase type 7 [K08047; EC 4.6.1.1]
  MET (103295948): hepatocyte growth factor receptor [K05099; EC 2.7.10.1]
  GRIN1 (103295972): glutamate receptor ionotropic, NMDA 1 isoform X1 [K05208]
  PIK3CB (103296140): phosphatidylinositol 4,5-bisphosphate 3-kinase catalytic subunit beta isoform isoform X1 [K00922; EC 2.7.1.153]
  VAV2 (103296145): guanine nucleotide exchange factor VAV2 isoform X1 [K05730]
  RAPGEF1 (103296165): rap guanine nucleotide exchange factor 1 [K06277]
  MRAS (103296185): ras-related protein M-Ras [K07831]
  PRKCB (103296210): protein kinase C beta type isoform X1 [K19662; EC 2.7.11.13]
  ITGAM (103296227): integrin alpha-M isoform X1 [K06461]
  ITGAL (103296258): integrin alpha-L [K05718]
  MAPK3 (103296283): mitogen-activated protein kinase 3 [K04371; EC 2.7.11.24]
  PRKD1 (103296347): serine/threonine-protein kinase D1 [K06070; EC 2.7.11.13]
  VEGFA (103296626): vascular endothelial growth factor A [K05448]
  NGFR (103297077): tumor necrosis factor receptor superfamily member 16 [K02583]
  SKAP1 (103297177): src kinase-associated phosphoprotein 1 [K17699]
  TEK (103297376): LOW QUALITY PROTEIN: angiopoietin-1 receptor [K05121; EC 2.7.10.1]
  RASSF5 (103297480): ras association domain-containing protein 5 isoform X2 [K08015]
  FGF21 (103297653): fibroblast growth factor 21 [K22429]
  CALM3 (103297693): calmodulin-3 isoform X1 [K02183]
  RRAS (103297766): ras-related protein R-Ras [K07829]
  PRKD2 (103297801): serine/threonine-protein kinase D2 [K06070; EC 2.7.11.13]
  CTNNB1 (103297942): catenin beta-1 [K02105]
  EVL (103298041): ena/VASP-like protein isoform X1 [K23487]
  VEGFD (103298181): vascular endothelial growth factor D [K05449]
  ACTG1 (103298235): actin, cytoplasmic 2 [K05692]
  RAC3 (103298339): ras-related C3 botulinum toxin substrate 3 [K07861]
  CALML5 (103298572): calmodulin-like protein 5 [K02183]
  103298573: calmodulin-like protein 3 [K02183]
  GNAI2 (103298642): guanine nucleotide-binding protein G(i) subunit alpha-2 [K04630]
  MAPK12 (103298650): mitogen-activated protein kinase 12 [K04441; EC 2.7.11.24]
  MAPK11 (103298707): mitogen-activated protein kinase 11 isoform X1 [K04441; EC 2.7.11.24]
  ADCY5 (103298761): adenylate cyclase type 5 [K08045; EC 4.6.1.1]
  FYB1 (103298836): FYN-binding protein 1 [K17698]
  RHOA (103298865): transforming protein RhoA [K04513]
  EFNA1 (103298904): ephrin-A1 isoform X1 [K05462]
  EFNA3 (103298905): ephrin-A3 isoform X4 [K05462]
  EFNA4 (103298906): LOW QUALITY PROTEIN: ephrin-A4 [K05462]
  RAC1 (103299146): ras-related C3 botulinum toxin substrate 1 isoform X1 [K04392]
  ACTB (103299154): actin, cytoplasmic 1 [K05692]
  PDGFA (103299170): platelet-derived growth factor subunit A isoform X1 [K04359]
  ADORA2B (103299369): adenosine receptor A2b [K04267]
  MAP2K6 (103299424): dual specificity mitogen-activated protein kinase kinase 6 isoform X1 [K04433; EC 2.7.12.2]
  PARD3 (103299446): partitioning defective 3 homolog isoform X16 [K04237]
  ITGB1 (103299452): integrin beta-1 isoform X1 [K05719]
  LPAR2 (103299502): lysophosphatidic acid receptor 2 [K04291]
  PIK3R2 (103299551): phosphatidylinositol 3-kinase regulatory subunit beta [K02649]
  AFDN (103299839): afadin isoform X1 [K05702]
  PFN1 (103299860): profilin-1 [K05759]
  ADORA2A (103300381): adenosine receptor A2a [K04266]
  LAT (103300825): linker for activation of T-cells family member 1 [K07362]
  ANGPT2 (103300850): angiopoietin-2 isoform X1 [K05466]
  F2RL3 (103300929): proteinase-activated receptor 4 [K04236]
  FLT1 (103301270): vascular endothelial growth factor receptor 1 [K05096; EC 2.7.10.1]
  VASP (103301437): vasodilator-stimulated phosphoprotein isoform X1 [K06274]
  ADCY4 (103301470): adenylate cyclase type 4 [K08044; EC 4.6.1.1]
  FLT4 (103301676): vascular endothelial growth factor receptor 3 [K05097; EC 2.7.10.1]
  AKT1 (103301793): RAC-alpha serine/threonine-protein kinase isoform X1 [K04456; EC 2.7.11.1]
  IGF1R (103301950): insulin-like growth factor 1 receptor [K05087; EC 2.7.10.1]
  VEGFB (103302042): vascular endothelial growth factor B isoform X2 [K16858]
  PLCB3 (103302044): 1-phosphatidylinositol 4,5-bisphosphate phosphodiesterase beta-3 [K05858; EC 3.1.4.11]
  RASGRP2 (103302054): RAS guanyl-releasing protein 2 [K12361]
  LPAR4 (103302137): lysophosphatidic acid receptor 4 [K04275]
  CTNND1 (103302293): catenin delta-1 [K05690]
  ADCY8 (103302409): adenylate cyclase type 8 [K08048; EC 4.6.1.1]
  FGFR2 (103302464): fibroblast growth factor receptor 2 isoform X1 [K05093; EC 2.7.10.1]
  HRAS (103302548): GTPase HRas isoform X1 [K02833]
  PFN2 (103302962): profilin-2 isoform X1 [K05759]
  VAV1 (103303157): proto-oncogene vav isoform X1 [K05730]
  INS (103303257): insulin [K04526]
  PARD6G (103303271): partitioning defective 6 homolog gamma [K06093]
  ADCY1 (103303616): adenylate cyclase type 1 [K08041; EC 4.6.1.1]
  FGF16 (103303646): fibroblast growth factor 16 [K04358]
  PRKCG (103303678): protein kinase C gamma type [K19663; EC 2.7.11.13]
  PLCG1 (103303954): 1-phosphatidylinositol 4,5-bisphosphate phosphodiesterase gamma-1 [K01116; EC 3.1.4.11]
  MAP2K3 (103303990): dual specificity mitogen-activated protein kinase kinase 3 isoform X2 [K04432; EC 2.7.12.2]
  FGF9 (103304154): fibroblast growth factor 9 isoform X1 [K04358]
  APBB1IP (103304460): amyloid beta A4 precursor protein-binding family B member 1-interacting protein [K17704]
  103304916: calmodulin-1-like [K02183]
  RALGDS (103305000): ral guanine nucleotide dissociation stimulator isoform X1 [K08732]
  ADCY2 (103305103): adenylate cyclase type 2 [K08042; EC 4.6.1.1]
  PIK3R1 (103305161): phosphatidylinositol 3-kinase regulatory subunit alpha isoform X1 [K02649]
  F2R (103305203): proteinase-activated receptor 1 [K03914]
  CALM2 (103305414): calmodulin-2 [K02183]
  PFN4 (103305459): profilin-4 isoform X1 [K05759]
  PRKD3 (103305465): serine/threonine-protein kinase D3 isoform X1 [K06070; EC 2.7.11.13]
  ADCY3 (103305553): adenylate cyclase type 3 [K08043; EC 4.6.1.1]
  114229025: vascular endothelial growth factor receptor kdr-like [K05096; EC 2.7.10.1]
  EGF (114234667): pro-epidermal growth factor isoform X1 [K04357]
  129147180: guanine nucleotide-binding protein G(q) subunit alpha [K04634]
  129148572: calmodulin-1-like [K02183]
  FGF2 (129149245): fibroblast growth factor 2 [K18497]
  129149821: glutamate receptor ionotropic, NMDA 2B [K05210]
  CALML6 (129150189): calmodulin-like protein 6 [K02183]

## Compounds on the reference map, across all species
GDP; GTP; Calcium cation; Diacylglycerol; 3',5'-Cyclic AMP

Name of this pathway: Rap1 signaling pathway - Eptesicus fuscus (big brown bat)
KEGG pathway efus04015
Class: Environmental Information Processing > Signal transduction

Rap1 is a small GTPase that controls diverse processes, such as cell adhesion, cell-cell junction formation and cell polarity. Like all G proteins, Rap1 cycles between an inactive GDP-bound and an active GTP-bound conformation. A variety of extracellular signals control this cycle through the regulation of several unique guanine nucleotide exchange factors (GEFs) and GTPase activating proteins (GAPs). Rap1 plays a dominant role in the control of cell-cell and cell-matrix interactions by regulating the function of integrins and other adhesion molecules in various cell types. Rap1 also regulates MAP kinase (MAPK) activity in a manner highly dependent on the context of cell types.

## Related pathways
  MAPK signaling pathway; Ras signaling pathway; Calcium signaling pathway; PI3K-Akt signaling pathway; Focal adhesion; Adherens junction; T cell receptor signaling pathway; Regulation of actin cytoskeleton
